FAD biosynthesis in Haloarcula salinisoli

Class: Cofactor biosynthesis. Proteins placed by automatic annotation (unreviewed entries).

Sub-pathway: FAD from FMN
Step 1 of 1: FAD synthase (EC 2.7.7.2). Genes: ribL (EGD98_08115, A0A8J7YKT6)
  FMN + ATP + H(+) = FAD + diphosphate [RHEA:17237]
